Organism: Marinilabilia salmonicolor. Proteins placed by automatic annotation (unreviewed entries).

Sub-pathway: glycine from L-threonine
Step 1 of 2: L-threonine 3-dehydrogenase (EC 1.1.1.103). Genes: tdh (DFO77_10431, A0A368VF49)
  L-threonine + NAD(+) = (2S)-2-amino-3-oxobutanoate + NADH + H(+) [RHEA:13161]
Step 2 of 2: glycine C-acetyltransferase (EC 2.3.1.29). Genes: kbl (DFO77_11857, A0A2T0XS33)
  glycine + acetyl-CoA = (2S)-2-amino-3-oxobutanoate + CoA [RHEA:20736]

Pathway: L-threonine degradation via oxydo-reductase pathway (amino-acid degradation) in Marinilabilia salmonicolor.
